Organism: Ruegeria pomeroyi DSS-3
Source: RPOM246200Cyc 24.0 (computationally predicted pathway/genome database)

Steps:
1. crotonobetainyl-CoA + a reduced electron-transfer flavoprotein => γ-butyrobetainyl-CoA + an oxidized electron-transfer flavoprotein + H+ (EC 1.3.8.13)
   enzyme: crotonobetainyl-CoA reductase, encoded by SPO_RS21280; evidence: computational, PMID 15189570
   follows step 4
2. γ-butyrobetainyl-CoA + L-carnitine => γ-butyrobetaine + (R)-carnitinyl-CoA (EC 2.8.3.21)
   enzyme: γ-butyrobetainyl-CoA:carnitine CoA transferase, encoded by SPO_RS14645; evidence: computational, PMID 15189570
3. coenzyme A + L-carnitine + ATP => (R)-carnitinyl-CoA + AMP + diphosphate (EC 6.2.1.48)
   enzyme: carnitine-CoA ligase, encoded by SPO_RS20485; evidence: computational, PMID 15189570
4. (R)-carnitinyl-CoA <=> H2O + crotonobetainyl-CoA (EC 4.2.1.149)
   enzyme: carnitinyl-CoA dehydratase, encoded by SPO_RS13725, SPO_RS21265
   follows step 2

Genes (5): SPO_RS21280, SPO_RS14645, SPO_RS20485, SPO_RS13725, SPO_RS21265

The pathway described above is: L-carnitine degradation I

Identifier: CARNMET-PWY
Pathway class: L-Carnitine Degradation
Evidence: computational
